Pathway: Pentose and glucuronate interconversions - Hydrogenobaculum sp. Y04AAS1
KEGG pathway hya00040
Organism: Hydrogenobaculum sp. Y04AAS1 (Prokaryotes > Bacteria > Aquificota > Hydrogenobaculum)
The steps and any description are KEGG's general ones. This genome's genes are matched to them by orthology.
Class: Metabolism > Carbohydrate metabolism

Reactions
* UDP-glucose <=> UDP-glucuronate. UDP-glucose + H2O + 2 NAD+ <=> UDP-glucuronate + 2 NADH + 2 H+ (R00286, EC 1.1.1.22). Catalysed by UDPglucose 6-dehydrogenase: HY04AAS1_0500.
* D-Glucose 1-phosphate => UDP-glucose. UTP + D-Glucose 1-phosphate <=> Diphosphate + UDP-glucose (R00289, EC 2.7.7.9). Catalysed by UTP--glucose-1-phosphate uridylyltransferase: HY04AAS1_0611.
* D-Ribulose 5-phosphate <=> D-Xylulose 5-phosphate (R01529, EC 5.1.3.1). Catalysed by ribulose-phosphate 3-epimerase: HY04AAS1_0884.
* D-Ribulose 1-phosphate <=> Glycerone phosphate + Glycolaldehyde (R12696, EC 4.1.2.17). Catalysed by L-fuculose-phosphate aldolase: HY04AAS1_1037.
